# Protein biosynthesis > ribosome biogenesis > small ribosomal subunit (SSU) > SSU proteome > component eS12

Organism: Physcomitrium patens
Source: MapMan bin assignment (MapMan store resource 542)

Genes assigned to this bin (3):
- pp3c12_3210v3.1
- pp3c16_7980v3.1
- pp3c17_3630v3.1

Identifier: 17.1.3.1.16
Parent bin: Protein biosynthesis > ribosome biogenesis > small ribosomal subunit (SSU) > SSU proteome
